Glutathione metabolism - Bacteroides faecis
KEGG pathway bfe00480
Organism: Bacteroides faecis (Prokaryotes > Bacteria > Bacteroidota > Bacteroides)
Derived from the reference map by orthology, which does not show that the pathway is active here.
Only part of this genome's gene assignments is listed here.
Class: Metabolism > Metabolism of other amino acids

[Reactions]
- Glutathione => Glutathione disulfide. Hydrogen peroxide + 2 Glutathione <=> Glutathione disulfide + 2 H2O (R00274, EC 1.11.1.9). Catalysed by glutathione peroxidase: K6V30_08395.
- Cys-Gly => Glycine + L-Cysteine. Cys-Gly + H2O <=> L-Cysteine + Glycine (R00899, EC 3.4.13.-). Catalysed by dipeptidase D: K6V30_08635, K6V30_21730.
- R-S-Cysteinylglycine => S-Substituted L-cysteine + Glycine. R-S-Cysteinylglycine + H2O <=> S-Substituted L-cysteine + Glycine (R04951, EC 3.4.13.-). Catalysed by dipeptidase D: K6V30_08635, K6V30_21730.
- NADP+ => NADPH. Isocitrate + NADP+ <=> 2-Oxoglutarate + CO2 + NADPH + H+ (R00267, EC 1.1.1.42). Catalysed by isocitrate dehydrogenase: icd (K6V30_24750).
- NADP+ => NADPH. 6-Phospho-D-gluconate + NADP+ <=> D-Ribulose 5-phosphate + CO2 + NADPH + H+ (R01528, EC 1.1.1.44). Catalysed by 6-phosphogluconate dehydrogenase: gnd (K6V30_18070).
- NADP+ => NADPH. beta-D-Glucose 6-phosphate + NADP+ <=> D-Glucono-1,5-lactone 6-phosphate + NADPH + H+ (R02736, EC 1.1.1.363, 1.1.1.49). Catalysed by glucose-6-phosphate 1-dehydrogenase: zwf (K6V30_18060).
